A KEGG organism pathway
Organism: Chryseobacterium salivictor (Prokaryotes > Bacteria > Bacteroidota > Chryseobacterium)
The steps and any description are KEGG's general ones. This genome's genes are matched to them by orthology.
Only part of this genome's gene assignments is listed here.

Reaction sequence 1:
Step 1: UDP-glucose => UDP-glucuronate. UDP-glucose + H2O + 2 NAD+ <=> UDP-glucuronate + 2 NADH + 2 H+ (R00286, EC 1.1.1.22). Catalysed by UDPglucose 6-dehydrogenase: tuaD (NBC122_00638).
Step 2: UDP-glucuronate <=> UDP-D-galacturonate (R01385, EC 5.1.3.6). Catalysed by UDP-glucuronate 4-epimerase: wbgU_1 (NBC122_00999).

Further reactions:
* D-Glucuronolactone <=> D-Glucarate. D-Glucuronolactone + NAD+ + 2 H2O <=> D-Glucarate + NADH + H+ (R02957, EC 1.2.1.3). Catalysed by aldehyde dehydrogenase (NAD+): aldA (NBC122_00266), mdlD (NBC122_02676).
* 2,5-Dioxopentanoate <=> 2-Oxoglutarate. 2,5-Dioxopentanoate + NADP+ + H2O <=> 2-Oxoglutarate + NADPH + H+ (R00264, EC 1.2.1.3). Catalysed by aldehyde dehydrogenase (NAD+): aldA, mdlD.

Name of this pathway: Ascorbate and aldarate metabolism - Chryseobacterium salivictor
KEGG pathway csal00053
Class: Metabolism > Carbohydrate metabolism

Modules complete in this genome:
* UDP-GlcA/GalA biosynthesis, UDP-Glc => UDP-GlcA => UDP-GalA (M00999)
